Maturity onset diabetes of the young - Phocoena phocoena (harbor porpoise)
KEGG pathway pphc04950
Organism: Phocoena phocoena (harbor porpoise) (Eukaryotes > Animals > Mammals > Artiodactyla)
Projected from a reference pathway through KEGG orthologs, so not all of it need apply to this organism.
Only part of this genome's gene assignments is listed here.
Class: Human Diseases > Endocrine and metabolic disease

[Interactions and regulation (reference wiring, genes placed by orthology)]
  HHEX acts indirectly on PDX1.
  PDX1 induces expression of NR5A2.
  MNX1 acts indirectly on PDX1.
  ONECUT1 induces expression of PDX1.
  ONECUT1 induces expression of HNF1B and NEUROG3.
  NEUROG3 induces expression of NKX2-2, PAX6, PAX4 and NEUROD1.
  NKX2-2 acts indirectly on NKX6-1.
  HES1 inhibits NEUROG3.
  FOXA2 induces expression of PDX1.
  PDX1 induces expression of NKX6-1 and HNF4A.
  HNF4A induces expression of PKLR and SLC2A2.
  MAFA induces expression of PDX1 and INS.
  PAX6 induces expression of PDX1, GCK and INS.
  HNF1A induces expression of HNF4A, HNF4G and FOXA3.
  NKX2-2 induces expression of INS and GCK.
  NEUROD1 induces expression of INS and GCK.

[Genes]
  INS (136126649): (RefSeq) insulin [K04526]
  HES1 (136122379): hairy and enhancer of split 1 [K06054]
  HNF4A (136135136): hepatocyte nuclear factor 4-alpha [K07292]
  SLC2A2 (136122875): MFS transporter, SP family, solute carrier family 2 (facilitated glucose transporter), member 2 [K07593]
  PDX1 (136137664): insulin promoter factor 1 [K07594]
  MAFA (136137046): transcription factor MAFA [K07595]
  HHEX (136136314): homeobox protein HEX [K08024]
  MNX1 (136128453): homeobox protein HB9 [K08025]
  ONECUT1 (136119056): one cut domain, family member 1 (hepatocyte nuclear factor 6) [K08026]
  NR5A2 (136119308): nuclear receptor subfamily 5 group A member 2 [K08027]
  NEUROG3 (136136480): neurogenin 3 [K08028]
  NKX2-2 (136135252): homeobox protein Nkx-2.2 [K08029]
  NKX6-1 (136123756): homeobox protein Nkx-6.1 [K08030]
  PAX6 (136126443): paired box protein 6 [K08031]
  PAX4 (136127939): paired box protein 4 [K08032]
  NEUROD1 (136125658): neurogenic differentiation factor 1 [K08033]
  HNF1B (136139008): transcription factor 2, hepatocyte nuclear factor 1-beta [K08034]
  FOXA2 (136134759): forkhead box protein A2, hepatocyte nuclear factor 3-beta [K08035]
  HNF1A (136133309): transcription factor 1, hepatocyte nuclear factor 1-alpha [K08036]
  HNF4G (136136822): hepatocyte nuclear factor 4-gamma [K08037]
  FOXA3 (136140675): forkhead box protein A3, hepatocyte nuclear factor 3-gamma [K08038]
  BHLHA15 (136135708): class A basic helix-loop-helix protein 15 [K08040]
  PKLR (136138904): pyruvate kinase isozymes R/L [K12406; EC 2.7.1.40]
  GCK (136128127): glucokinase [K12407; EC 2.7.1.2]
  RFX6 (136132207): regulatory factor X 6 [K19521]
